L-alanine degradation via transaminase pathway in Callipepla squamata

Class: Amino-acid degradation. Proteins placed by automatic annotation (unreviewed entries).

Sub-pathway: pyruvate from L-alanine
Step 1 of 1: alanine transaminase (EC 2.6.1.2). Genes: ASZ78_010344 (A0A226NJX7)
  L-alanine + 2-oxoglutarate = pyruvate + L-glutamate [RHEA:19453]
